Alternate Carbon Metabolism in Parasaccharibacter apium G7 7 3c
Subsystem of EMBL GEMs Parasaccharibacter apium G7 7 3c, a genome-scale metabolic model of Parasaccharibacter apium G7 7 3c. It holds 29 reactions and 23 genes.
The model file names no subsystems; reactions are grouped by the subsystem or pathway that their identifiers have in BiGG, VMH, KEGG or MetaCyc, so a group may be only a fragment of its pathway.

1. 2-dehydro-D-gluconate reductase (NADH) (2DGLCNRx)
   H+ + NADH + 2-Dehydro-D-gluconate => D-Gluconate + NAD+  (cytosol)

2. 5-dehydro-D-gluconate reductase (5DGLCNR), EC 1.1.1.69
   5-Dehydro-D-gluconate + H+ + NADPH <=> D-Gluconate + NADP+  (cytosol)
   Genes: WP_052349060.1

3. Gluconokinase (GNK), EC 2.7.1.12
   ATP + D-Gluconate => 6-Phospho-D-gluconate + ADP + H+  (cytosol)
   Genes: WP_052349146.1

4. Arabinose-5-phosphate isomerase (A5PISO), EC 5.3.1.13
   D-Ribulose 5-phosphate <=> D-Arabinose 5-phosphate  (cytosol)
   Genes: WP_043560609.1

5. Acetate-CoA ligase (ADP-forming) (ACCOAL), EC 6.2.1.13
   ATP + CoA + Propionate (n-C3:0) => ADP + Phosphate + Propanoyl-CoA  (cytosol)

6. Alcohol dehydrogenase (methanol) (ALCD1), EC 1.1.1.244
   Methanol + NAD+ <=> Formaldehyde + H+ + NADH  (cytosol)

7. Alcohol dehydrogenase (glycerol) (ALCD19), EC 1.1.1.72
   D-Glyceraldehyde + H+ + NADH <=> Glycerol + NAD+  (cytosol)
   Genes: WP_081563478.1

8. Glycerol dehydrogenase (GLYCDx), EC 1.1.1.6
   Glycerol + NAD+ => Dihydroxyacetone + H+ + NADH  (cytosol)
   Genes: WP_081562951.1

9. L-fucose isomerase (ARABDI), EC 5.3.1.3
   D Arabinose <=> D-Ribulose  (cytosol)
   Genes: WP_081563458.1

10. 3,5-cyclic-nucleotide phosphodiesterase (CDGUNPD)
   H2O + Cyclic diguanosine monophosphate => H+ + 5-Phosphoguanylyl(3->5)guanosine  (cytosol)
   Genes: WP_043558015.1 or WP_052348878.1 or WP_081562827.1 or WP_081562944.1

11. Glycerol-3-phosphate dehydrogenase (NADP) (G3PD2), EC 1.1.1.94
   Glycerol 3-phosphate + NADP+ <=> Dihydroxyacetone phosphate + H+ + NADPH  (cytosol)
   Genes: WP_081563040.1

12. Galactokinase (GALKr), EC 2.7.1.6
   ATP + D-Galactose <=> ADP + Alpha-D-Galactose 1-phosphate + H+  (cytosol)

13. UDPglucose--hexose-1-phosphate uridylyltransferase (UGLT), EC 2.7.7.12
   Alpha-D-Galactose 1-phosphate + UDPglucose <=> D-Glucose 1-phosphate + UDPgalactose  (cytosol)

14. Phosphoglucomutase (PGMT), EC 5.4.2.5
   D-Glucose 1-phosphate <=> D-Glucose 6-phosphate  (cytosol)
   Genes: WP_081562433.1

15. UDPglucose 4-epimerase (UDPG4E), EC 5.1.3.2
   UDPglucose <=> UDPgalactose  (cytosol)
   Genes: WP_043560537.1 or WP_081563071.1

16. Glucuronate isomerase (D-glucuronate) (GUI1), EC 5.3.1.12
   D-Glucuronate <=> D-Fructuronate  (cytosol)

17. Mannonate oxidoreductase (MANAO), EC 1.1.1.57
   D-Mannonate + NAD+ <=> D-Fructuronate + H+ + NADH  (cytosol)
   Genes: WP_081562377.1

18. Hexokinase (D-fructose:ATP) (HEX7), EC 2.7.1.4
   ATP + D-Fructose => ADP + D-Fructose 6-phosphate + H+  (cytosol)
   Genes: WP_052348982.1

19. Hydroxypyruvate reductase (NADH) (HPYRRx), EC 1.1.1.81
   H+ + Hydroxypyruvate + NADH => (R)-Glycerate + NAD+  (cytosol)
   Genes: WP_081563397.1

20. Ketoinositol reductase (INOSR)
   Myo-Inositol + NADP+ <=> H+ + NADPH + 2-Inosose  (cytosol)
   Genes: WP_052349072.1

21. Lactaldehyde dehydrogenase (LCADi), EC 1.2.1.22
   H2O + L-Lactaldehyde + NAD+ => 2 H+ + L-Lactate + NADH  (cytosol)
   Genes: WP_081563478.1

22. 2-methylcitrate dehydratase (MCITD), EC 4.2.1.79
   2-Methylcitrate => Cis-2-Methylaconitate + H2O  (cytosol)

23. 2-methylisocitrate dehydratase (MICITDr), EC 4.2.1.99
   Cis-2-Methylaconitate + H2O <=> Methylisocitrate  (cytosol)
   Genes: WP_081563441.1

24. Methylmalonyl-CoA mutase (MMM)
   Succinyl-CoA => (S)-Methylmalonyl-CoA  (cytosol)

25. D-mannonate hydrolyase (MNNH), EC 4.2.1.8
   D-Mannonate => 2-Dehydro-3-deoxy-D-gluconate + H2O  (cytosol)

26. Phosphoglycolate phosphatase (PGLYCP), EC 3.1.3.18
   2-Phosphoglycolate + H2O => Glycolate + Phosphate  (cytosol)
   Genes: WP_052348991.1

27. Glycolate oxidase (GLYCTO2)
   Glycolate + Ubiquinone-8 => Glyoxylate + Ubiquinol-8  (cytosol)

28. Phosphomannomutase (PMANM), EC 5.4.2.8
   D-Mannose 1-phosphate <=> D-Mannose 6-phosphate  (cytosol)
   Genes: WP_081563126.1 or WP_081563218.1

29. Taurine dioxygenase (TAUDO), EC 1.14.11.17
   2-Oxoglutarate + O2 + Taurine => Aminoacetaldehyde + CO2 + H+ + Sulfite + Succinate  (cytosol)
   Genes: WP_081562534.1